Glutathione metabolism - Hydrogenobacter thermophilus
KEGG pathway hte00480
Organism: Hydrogenobacter thermophilus (Prokaryotes > Bacteria > Aquificota > Hydrogenobacter)
Genes are placed on KEGG's reference pathway by orthology. The organism may not use every step.
Class: Metabolism > Metabolism of other amino acids

Reactions
Cys-Gly => Glycine + L-Cysteine. Cys-Gly + H2O <=> L-Cysteine + Glycine (R00899, EC 3.4.11.1). Catalysed by leucyl aminopeptidase: Hydth_0637.
R-S-Cysteinylglycine => S-Substituted L-cysteine + Glycine. R-S-Cysteinylglycine + H2O <=> S-Substituted L-cysteine + Glycine (R04951, EC 3.4.11.1). Catalysed by leucyl aminopeptidase: Hydth_0637.
NADP+ => NADPH. Isocitrate + NADP+ <=> 2-Oxoglutarate + CO2 + NADPH + H+ (R00267, EC 1.1.1.42). Catalysed by isocitrate dehydrogenase: Hydth_0836.
NADP+ => NADPH. 6-Phospho-D-gluconate + NADP+ <=> D-Ribulose 5-phosphate + CO2 + NADPH + H+ (R01528, EC 1.1.1.44). Catalysed by 6-phosphogluconate dehydrogenase: Hydth_0378.
NADP+ => NADPH. beta-D-Glucose 6-phosphate + NADP+ <=> D-Glucono-1,5-lactone 6-phosphate + NADPH + H+ (R02736, EC 1.1.1.363, 1.1.1.49). Catalysed by glucose-6-phosphate 1-dehydrogenase: Hydth_0377.
L-Ornithine => Putrescine. L-Ornithine <=> Putrescine + CO2 (R00670, EC 4.1.1.17). Catalysed by ornithine decarboxylase: Hydth_1152.
Putrescine => Spermidine. S-Adenosylmethioninamine + Putrescine <=> 5'-Methylthioadenosine + Spermidine (R01920, EC 2.5.1.16). Catalysed by spermidine synthase: Hydth_0746.
Cadaverine => Aminopropylcadaverine. S-Adenosylmethioninamine + Cadaverine <=> 5'-Methylthioadenosine + Aminopropylcadaverine (R08359, EC 2.5.1.16). Catalysed by spermidine synthase: Hydth_0746.
